Hexose metabolism in Novosphingobium sediminicola

Class: Carbohydrate metabolism. Proteins placed by automatic annotation (unreviewed entries).

Member: aldose 1-epimerase (EC 5.1.3.3). Genes: GGR38_001364 (A0A7W6CEN3), GGR38_003017 (A0A7W6CLQ2), GGR38_004372 (A0A7W6CN06), GGR38_004435 (A0A7W6G8M3)
  alpha-D-glucose = beta-D-glucose [RHEA:10264]
